Organism: Deinococcus cellulosilyticus NBRC 106333 = KACC 11606. Proteins placed by automatic annotation (unreviewed entries).

Sub-pathway: L-alanine and anthranilate from L-kynurenine
Step 1 of 1: kynureninase (EC 3.7.1.3). Genes: kynU (DC3_33460, A0A511N5N4)
  L-kynurenine + H2O = anthranilate + L-alanine + H(+) [RHEA:16813]
  3-hydroxy-L-kynurenine + H2O = 3-hydroxyanthranilate + L-alanine + H(+) [RHEA:25143]

Pathway: L-kynurenine degradation (amino-acid degradation) in Deinococcus cellulosilyticus NBRC 106333 = KACC 11606.
